Protein translocation > chloroplast > inner envelope TIC translocation system > AAA-ATPase motor complex
Trifolium pratense, MapMan bin assignment (PLAZA 5.0)

Identifier: 23.1.3.4
Parent bin: Protein translocation > chloroplast > inner envelope TIC translocation system
Child terms with annotated genes: Protein translocation > chloroplast > inner envelope TIC translocation system > AAA-ATPase motor complex > FtsH12-FtsHi subcomplex (4); Protein translocation > chloroplast > inner envelope TIC translocation system > AAA-ATPase motor complex > regulatory component YCF2 (1); Protein translocation > chloroplast > inner envelope TIC translocation system > AAA-ATPase motor complex > malate dehydrogenase component (1)

Protein translocation > chloroplast > inner envelope TIC translocation system > AAA-ATPase motor complex > FtsH12-FtsHi subcomplex (4):
TPR.G37177, TPR.G9423, TPR.G34653, TPR.G27154

Protein translocation > chloroplast > inner envelope TIC translocation system > AAA-ATPase motor complex > regulatory component YCF2 (1):
- TPR.G25940

Protein translocation > chloroplast > inner envelope TIC translocation system > AAA-ATPase motor complex > malate dehydrogenase component (1):
- TPR.G9254
